One subsystem of EMBL GEMs Actinomadura macra NBRC 14102, a genome-scale metabolic model of Actinomadura macra NBRC 14102: 4 reactions and 7 genes.
The model file names no subsystems; reactions are grouped by the subsystem or pathway that their identifiers have in BiGG, VMH, KEGG or MetaCyc, so a group may be only a fragment of its pathway.

1. L-alanine dehydrogenase, EC 1.4.1.1
   L-Alanine + H2O + Nicotinamide adenine dinucleotide => H+ + Nicotinamide adenine dinucleotide - reduced + Ammonium + Pyruvate  (cytosol)
   Genes: WP_067460225.1 or WP_067469247.1

2. Phenylacetate-CoA ligase (hydroxyphenylacetate), EC 6.2.1.-
   ATP + Coenzyme A + 4-Hydroxyphenylacetate => AMP + Diphosphate + 4 Hydroxyphenylacetyl CoA C29H42N7O18P3S  (cytosol)
   Genes: WP_084265485.1

3. Pyridoxal-5-phosphate synthase
   Glyceraldehyde 3-phosphate + L-Glutamine + Alpha-D-Ribose 5-phosphate => L-Glutamate + H+ + 3 H2O + Phosphate + Pyridoxal 5'-phosphate  (cytosol)
   Genes: WP_067468722.1 and WP_067468728.1

4. Ornithine transacetylase, EC 2.3.1.35
   N2-Acetyl-L-ornithine + L-Glutamate <=> N-Acetyl-L-glutamate + Ornithine  (cytosol)
   Genes: WP_067468605.1 or WP_084264883.1

Genes: WP_067460225.1, WP_067469247.1, WP_067468605.1, WP_084264883.1, WP_084265485.1, WP_067468722.1, WP_067468728.1

Subsystem: Amino Acid Metabolism